5-phospho-alpha-D-ribose 1-diphosphate biosynthesis in Amphilophus citrinellus

Class: Metabolic intermediate biosynthesis. Proteins placed by automatic annotation (unreviewed entries).

Other members. Genes: ENSACIG00000007119.1 (A0A3Q0RFY5)
